EMBL GEMs Sphingopyxis baekryungensis DSM 16222: Pentose phosphate pathway
Organism: Sphingopyxis baekryungensis DSM 16222
11 reactions and 10 genes.
The model file names no subsystems; reactions are grouped by the subsystem or pathway that their identifiers have in BiGG, VMH, KEGG or MetaCyc, so a group may be only a fragment of its pathway.

1. Glucose 6-phosphate dehydrogenase (G6PDH2r), EC 1.1.1.49
   D-Glucose 6-phosphate + Nicotinamide adenine dinucleotide phosphate <-> 6-phospho-D-glucono-1,5-lactone + H+ + Nicotinamide adenine dinucleotide phosphate - reduced  (cytosol)
   Genes: WP_051137263.1

2. 6-phosphogluconolactonase (PGL), EC 3.1.1.31
   6-phospho-D-glucono-1,5-lactone + H2O -> 6-Phospho-D-gluconate + H+  (cytosol)
   Genes: WP_022673510.1

3. 6-phosphogluconate dehydratase (EDD), EC 4.2.1.12
   6-Phospho-D-gluconate -> 2-Dehydro-3-deoxy-D-gluconate 6-phosphate + H2O  (cytosol)
   Genes: WP_022673509.1 or WP_051137283.1

4. 2-dehydro-3-deoxy-phosphogluconate aldolase (EDA), EC 4.1.2.55
   2-Dehydro-3-deoxy-D-gluconate 6-phosphate -> Glyceraldehyde 3-phosphate + Pyruvate  (cytosol)
   Genes: WP_022673507.1

5. Transaldolase (TALA), EC 2.2.1.2
   Glyceraldehyde 3-phosphate + Sedoheptulose 7-phosphate <-> D-Erythrose 4-phosphate + D-Fructose 6-phosphate  (cytosol)
   Genes: WP_022672600.1

6. Transketolase (TKT2), EC 2.2.1.1
   D-Erythrose 4-phosphate + D-Xylulose 5-phosphate <-> D-Fructose 6-phosphate + Glyceraldehyde 3-phosphate  (cytosol)
   Genes: WP_022672428.1

7. Transketolase (TKT1), EC 2.2.1.1
   Alpha-D-Ribose 5-phosphate + D-Xylulose 5-phosphate <-> Glyceraldehyde 3-phosphate + Sedoheptulose 7-phosphate  (cytosol)
   Genes: WP_022672428.1

8. Glucose 6 phosphate isomerase (G6PI), EC 5.3.1.9
   D-Glucose 6-phosphate <-> Beta D glucose 6 phosphate  (cytosol)
   Genes: WP_022672342.1

9. Beta-D-Glucose-6-phosphate NADP+ 1-oxoreductase (G6PBDH), EC 1.1.1.49
   Nicotinamide adenine dinucleotide phosphate + Beta D glucose 6 phosphate -> 6-phospho-D-glucono-1,5-lactone + H+ + Nicotinamide adenine dinucleotide phosphate - reduced  (cytosol)
   Genes: WP_051137263.1

10. Ribose-5-phosphate isomerase (RPI), EC 5.3.1.6
   Alpha-D-Ribose 5-phosphate <-> D-Ribulose 5-phosphate  (cytosol)
   Genes: WP_022672812.1

11. Ribulose 5-phosphate 3-epimerase (RPE), EC 5.1.3.1
   D-Ribulose 5-phosphate <-> D-Xylulose 5-phosphate  (cytosol)
   Genes: WP_022673268.1

Genes: WP_022673507.1, WP_022673509.1, WP_051137283.1, WP_051137263.1, WP_022672342.1, WP_022673510.1, WP_022673268.1, WP_022672812.1, WP_022672600.1, WP_022672428.1